# AIFM3
Organism: Homo sapiens

Predicted complexes listed under this subunit:
SPMIP4, AIFM3 [hu.MAP2, hu.MAP3]